Organism: Anas platyrhynchos platyrhynchos. Proteins placed by automatic annotation (unreviewed entries).

Member: phosphatidate phosphatase (EC 3.1.3.4); diacylglycerol diphosphate phosphatase (EC 3.6.1.75); 2-lysophosphatidate phosphatase (EC 3.1.3.106). Genes: PLPP1 (A0A493T2C9)
  a 1,2-diacyl-sn-glycero-3-phosphate + H2O = a 1,2-diacyl-sn-glycerol + phosphate [RHEA:27429]
  sphing-4-enine 1-phosphate + H2O = sphing-4-enine + phosphate [RHEA:27518]
  an N-acylsphing-4-enine 1-phosphate + H2O = an N-acylsphing-4-enine + phosphate [RHEA:33743]
  N-(9Z-octadecenoyl)-ethanolamine phosphate + H2O = N-(9Z-octadecenoyl) ethanolamine + phosphate [RHEA:62160]
  N-(octanoyl)-sphing-4-enine-1-phosphate + H2O = N-octanoylsphing-4-enine + phosphate [RHEA:62040]
  a monoacyl-sn-glycero-3-phosphate + H2O = a monoacylglycerol + phosphate [RHEA:46736]
  1,2-di-(9Z-octadecenoyl)-sn-glycero-3-phosphate + H2O = 1,2-di-(9Z-octadecenoyl)-sn-glycerol + phosphate [RHEA:43244]
  1,2-dihexadecanoyl-sn-glycero-3-phosphate + H2O = 1,2-dihexadecanoyl-sn-glycerol + phosphate [RHEA:43236]
  (9Z)-octadecenoyl-sn-glycero-3-phosphate + H2O = (9Z-octadecenoyl)-glycerol + phosphate [RHEA:50884]
  1-(9Z-octadecenoyl)-sn-glycero-3-phosphate + H2O = 1-(9Z-octadecenoyl)-sn-glycerol + phosphate [RHEA:39835]
  a 1,2-diacyl-sn-glycerol 3-diphosphate + H2O = a 1,2-diacyl-sn-glycero-3-phosphate + phosphate + H(+) [RHEA:27449]
  1-hexadecanoyl-2-(9Z-octadecenoyl)-sn-glycero-3-phosphate + H2O = 1-hexadecanoyl-2-(9Z-octadecenoyl)-sn-glycerol + phosphate [RHEA:41255]
  a 1-acyl-sn-glycero-3-phosphate + H2O = a 1-acyl-sn-glycerol + phosphate [RHEA:33155]
Member: phosphatidate phosphatase (EC 3.1.3.4); diacylglycerol diphosphate phosphatase (EC 3.6.1.75); 2-lysophosphatidate phosphatase (EC 3.1.3.106). Genes: PLPP1 (A0A493TR24)
  a 1,2-diacyl-sn-glycero-3-phosphate + H2O = a 1,2-diacyl-sn-glycerol + phosphate [RHEA:27429]
  an N-acylsphing-4-enine 1-phosphate + H2O = an N-acylsphing-4-enine + phosphate [RHEA:33743]
  N-(9Z-octadecenoyl)-ethanolamine phosphate + H2O = N-(9Z-octadecenoyl) ethanolamine + phosphate [RHEA:62160]
  sphing-4-enine 1-phosphate + H2O = sphing-4-enine + phosphate [RHEA:27518]
  (9Z)-octadecenoyl-sn-glycero-3-phosphate + H2O = (9Z-octadecenoyl)-glycerol + phosphate [RHEA:50884]
  1,2-di-(9Z-octadecenoyl)-sn-glycero-3-phosphate + H2O = 1,2-di-(9Z-octadecenoyl)-sn-glycerol + phosphate [RHEA:43244]
  1,2-dihexadecanoyl-sn-glycero-3-phosphate + H2O = 1,2-dihexadecanoyl-sn-glycerol + phosphate [RHEA:43236]
  a monoacyl-sn-glycero-3-phosphate + H2O = a monoacylglycerol + phosphate [RHEA:46736]
  N-(octanoyl)-sphing-4-enine-1-phosphate + H2O = N-octanoylsphing-4-enine + phosphate [RHEA:62040]
  a 1,2-diacyl-sn-glycerol 3-diphosphate + H2O = a 1,2-diacyl-sn-glycero-3-phosphate + phosphate + H(+) [RHEA:27449]
  1-(9Z-octadecenoyl)-sn-glycero-3-phosphate + H2O = 1-(9Z-octadecenoyl)-sn-glycerol + phosphate [RHEA:39835]
  a 1-acyl-sn-glycero-3-phosphate + H2O = a 1-acyl-sn-glycerol + phosphate [RHEA:33155]
  1-hexadecanoyl-2-(9Z-octadecenoyl)-sn-glycero-3-phosphate + H2O = 1-hexadecanoyl-2-(9Z-octadecenoyl)-sn-glycerol + phosphate [RHEA:41255]
Member: phosphatidate phosphatase (EC 3.1.3.4); diacylglycerol diphosphate phosphatase (EC 3.6.1.75). Genes: PLPP4 (U3IU14)
  a 1,2-diacyl-sn-glycero-3-phosphate + H2O = a 1,2-diacyl-sn-glycerol + phosphate [RHEA:27429]
  1-(9Z-octadecenoyl)-sn-glycero-3-phosphate + H2O = 1-(9Z-octadecenoyl)-sn-glycerol + phosphate [RHEA:39835]
  a 1,2-diacyl-sn-glycerol 3-diphosphate + H2O = a 1,2-diacyl-sn-glycero-3-phosphate + phosphate + H(+) [RHEA:27449]
  1,2-dioctanoyl-sn-glycero-3-phosphate + H2O = 1,2-dioctanoyl-sn-glycerol + phosphate [RHEA:42860]
  1,2-dioctanoyl-sn-glycero-3-diphosphate + H2O = 1,2-dioctanoyl-sn-glycero-3-phosphate + phosphate + H(+) [RHEA:42856]
Member: phosphatidate phosphatase (EC 3.1.3.4); diacylglycerol diphosphate phosphatase (EC 3.6.1.75); 2-lysophosphatidate phosphatase (EC 3.1.3.106). Genes: PLPP1 (A0A493T462)
  a 1,2-diacyl-sn-glycero-3-phosphate + H2O = a 1,2-diacyl-sn-glycerol + phosphate [RHEA:27429]
  N-(octanoyl)-sphing-4-enine-1-phosphate + H2O = N-octanoylsphing-4-enine + phosphate [RHEA:62040]
  sphing-4-enine 1-phosphate + H2O = sphing-4-enine + phosphate [RHEA:27518]
  an N-acylsphing-4-enine 1-phosphate + H2O = an N-acylsphing-4-enine + phosphate [RHEA:33743]
  N-(9Z-octadecenoyl)-ethanolamine phosphate + H2O = N-(9Z-octadecenoyl) ethanolamine + phosphate [RHEA:62160]
  1,2-di-(9Z-octadecenoyl)-sn-glycero-3-phosphate + H2O = 1,2-di-(9Z-octadecenoyl)-sn-glycerol + phosphate [RHEA:43244]
  a monoacyl-sn-glycero-3-phosphate + H2O = a monoacylglycerol + phosphate [RHEA:46736]
  1,2-dihexadecanoyl-sn-glycero-3-phosphate + H2O = 1,2-dihexadecanoyl-sn-glycerol + phosphate [RHEA:43236]
  (9Z)-octadecenoyl-sn-glycero-3-phosphate + H2O = (9Z-octadecenoyl)-glycerol + phosphate [RHEA:50884]
  1-(9Z-octadecenoyl)-sn-glycero-3-phosphate + H2O = 1-(9Z-octadecenoyl)-sn-glycerol + phosphate [RHEA:39835]
  a 1,2-diacyl-sn-glycerol 3-diphosphate + H2O = a 1,2-diacyl-sn-glycero-3-phosphate + phosphate + H(+) [RHEA:27449]
  1-hexadecanoyl-2-(9Z-octadecenoyl)-sn-glycero-3-phosphate + H2O = 1-hexadecanoyl-2-(9Z-octadecenoyl)-sn-glycerol + phosphate [RHEA:41255]
  a 1-acyl-sn-glycero-3-phosphate + H2O = a 1-acyl-sn-glycerol + phosphate [RHEA:33155]
Member: phosphatidate phosphatase (EC 3.1.3.4); diacylglycerol diphosphate phosphatase (EC 3.6.1.75); 2-lysophosphatidate phosphatase (EC 3.1.3.106). Genes: PLPP1 (A0A493T0U3)
  a 1,2-diacyl-sn-glycero-3-phosphate + H2O = a 1,2-diacyl-sn-glycerol + phosphate [RHEA:27429]
  N-(octanoyl)-sphing-4-enine-1-phosphate + H2O = N-octanoylsphing-4-enine + phosphate [RHEA:62040]
  N-(9Z-octadecenoyl)-ethanolamine phosphate + H2O = N-(9Z-octadecenoyl) ethanolamine + phosphate [RHEA:62160]
  an N-acylsphing-4-enine 1-phosphate + H2O = an N-acylsphing-4-enine + phosphate [RHEA:33743]
  sphing-4-enine 1-phosphate + H2O = sphing-4-enine + phosphate [RHEA:27518]
  a monoacyl-sn-glycero-3-phosphate + H2O = a monoacylglycerol + phosphate [RHEA:46736]
  (9Z)-octadecenoyl-sn-glycero-3-phosphate + H2O = (9Z-octadecenoyl)-glycerol + phosphate [RHEA:50884]
  1,2-dihexadecanoyl-sn-glycero-3-phosphate + H2O = 1,2-dihexadecanoyl-sn-glycerol + phosphate [RHEA:43236]
  1,2-di-(9Z-octadecenoyl)-sn-glycero-3-phosphate + H2O = 1,2-di-(9Z-octadecenoyl)-sn-glycerol + phosphate [RHEA:43244]
  1-(9Z-octadecenoyl)-sn-glycero-3-phosphate + H2O = 1-(9Z-octadecenoyl)-sn-glycerol + phosphate [RHEA:39835]
  a 1,2-diacyl-sn-glycerol 3-diphosphate + H2O = a 1,2-diacyl-sn-glycero-3-phosphate + phosphate + H(+) [RHEA:27449]
  1-hexadecanoyl-2-(9Z-octadecenoyl)-sn-glycero-3-phosphate + H2O = 1-hexadecanoyl-2-(9Z-octadecenoyl)-sn-glycerol + phosphate [RHEA:41255]
  a 1-acyl-sn-glycero-3-phosphate + H2O = a 1-acyl-sn-glycerol + phosphate [RHEA:33155]
Member: phosphatidate phosphatase (EC 3.1.3.4); diacylglycerol diphosphate phosphatase (EC 3.6.1.75); 2-lysophosphatidate phosphatase (EC 3.1.3.106). Genes: PLPP1 (U3ITF1)
  a 1,2-diacyl-sn-glycero-3-phosphate + H2O = a 1,2-diacyl-sn-glycerol + phosphate [RHEA:27429]
  N-(9Z-octadecenoyl)-ethanolamine phosphate + H2O = N-(9Z-octadecenoyl) ethanolamine + phosphate [RHEA:62160]
  1,2-dihexadecanoyl-sn-glycero-3-phosphate + H2O = 1,2-dihexadecanoyl-sn-glycerol + phosphate [RHEA:43236]
  a monoacyl-sn-glycero-3-phosphate + H2O = a monoacylglycerol + phosphate [RHEA:46736]
  1,2-di-(9Z-octadecenoyl)-sn-glycero-3-phosphate + H2O = 1,2-di-(9Z-octadecenoyl)-sn-glycerol + phosphate [RHEA:43244]
  (9Z)-octadecenoyl-sn-glycero-3-phosphate + H2O = (9Z-octadecenoyl)-glycerol + phosphate [RHEA:50884]
  N-(octanoyl)-sphing-4-enine-1-phosphate + H2O = N-octanoylsphing-4-enine + phosphate [RHEA:62040]
  sphing-4-enine 1-phosphate + H2O = sphing-4-enine + phosphate [RHEA:27518]
  an N-acylsphing-4-enine 1-phosphate + H2O = an N-acylsphing-4-enine + phosphate [RHEA:33743]
  a 1,2-diacyl-sn-glycerol 3-diphosphate + H2O = a 1,2-diacyl-sn-glycero-3-phosphate + phosphate + H(+) [RHEA:27449]
  1-(9Z-octadecenoyl)-sn-glycero-3-phosphate + H2O = 1-(9Z-octadecenoyl)-sn-glycerol + phosphate [RHEA:39835]
  1-hexadecanoyl-2-(9Z-octadecenoyl)-sn-glycero-3-phosphate + H2O = 1-hexadecanoyl-2-(9Z-octadecenoyl)-sn-glycerol + phosphate [RHEA:41255]
  a 1-acyl-sn-glycero-3-phosphate + H2O = a 1-acyl-sn-glycerol + phosphate [RHEA:33155]
Other members. Genes: LPCAT1 (U3I772), LPCAT2 (U3I7Y9), PLPP5 (U3J3H7)

Pathway: phospholipid metabolism (lipid metabolism) in Anas platyrhynchos platyrhynchos.
